Clusters of the STRING functional association network
Organism: Eucalyptus grandis
Each line gives the genes, then the name.

EUGRSUZ_J00412, EUGRSUZ_J02570, EUGRSUZ_J02571, EUGRSUZ_J02832, EUGRSUZ_H04131, EUGRSUZ_C00320, EUGRSUZ_C00495, EUGRSUZ_C00841, EUGRSUZ_C03419, EUGRSUZ_B00841 -> Mixed, incl. Phospholipid:diacylglycerol acyltransferase activity, and Monogalactosyldiacylglycerol (MGDG) synthase
EUGRSUZ_J00412, EUGRSUZ_J02570, EUGRSUZ_J02571, EUGRSUZ_C00841, EUGRSUZ_C03419 -> Phospholipid:diacylglycerol acyltransferase activity, and Membrane bound O-acyl transferase, MBOAT
EUGRSUZ_L01776, EUGRSUZ_L01820, EUGRSUZ_K01200, EUGRSUZ_K02713, EUGRSUZ_J00692, EUGRSUZ_J00693, EUGRSUZ_J02872, EUGRSUZ_I02299, EUGRSUZ_I02300, EUGRSUZ_G00422, PSD2, EUGRSUZ_F03706, EUGRSUZ_F03862, EUGRSUZ_F03958, EUGRSUZ_E00410, EUGRSUZ_E01326, EUGRSUZ_E01329, EUGRSUZ_E01548, EUGRSUZ_E01547, EUGRSUZ_E01878, EUGRSUZ_D01226, EUGRSUZ_D01306, EUGRSUZ_D01933, EUGRSUZ_C00294, EUGRSUZ_C01746, EUGRSUZ_C02612, EUGRSUZ_C02611, EUGRSUZ_C04222, EUGRSUZ_B00100, EUGRSUZ_B00838, EUGRSUZ_B01436, EUGRSUZ_B02259, EUGRSUZ_B02865, EUGRSUZ_A00496 -> Ether lipid metabolism, and Phosphatidylserine 1-acylhydrolase activity
EUGRSUZ_L01776, EUGRSUZ_L01820, EUGRSUZ_K02713, EUGRSUZ_J00692, EUGRSUZ_J02872, EUGRSUZ_I02300, EUGRSUZ_G00422, PSD2, EUGRSUZ_F03706, EUGRSUZ_F03862, EUGRSUZ_F03958, EUGRSUZ_E00410, EUGRSUZ_E01326, EUGRSUZ_E01548, EUGRSUZ_E01547, EUGRSUZ_E01878, EUGRSUZ_D01226, EUGRSUZ_D01933, EUGRSUZ_C00294, EUGRSUZ_C01746, EUGRSUZ_C04222, EUGRSUZ_B00100, EUGRSUZ_B01436, EUGRSUZ_B02259, EUGRSUZ_B02865 -> Ether lipid metabolism, and Phosphatidylserine 1-acylhydrolase activity
EUGRSUZ_L01820, EUGRSUZ_K02713, EUGRSUZ_J00692, EUGRSUZ_J02872, EUGRSUZ_G00422, EUGRSUZ_F03862, EUGRSUZ_F03958, EUGRSUZ_E01326, EUGRSUZ_C04222, EUGRSUZ_B00100, EUGRSUZ_B02259 -> Ether lipid metabolism
EUGRSUZ_L01820, EUGRSUZ_J02872, EUGRSUZ_F03862, EUGRSUZ_F03958, EUGRSUZ_B02259 -> Phospholipid methyltransferase, and Phosphoesterase family
EUGRSUZ_L01776, PSD2, EUGRSUZ_E00410, EUGRSUZ_E01878, EUGRSUZ_C00294, EUGRSUZ_B01436, EUGRSUZ_B02865 -> Mixed, incl. Phosphatidylserine decarboxylase, and Phospholipase A2
EUGRSUZ_K01200, EUGRSUZ_J00693, EUGRSUZ_E01329, EUGRSUZ_D01306, EUGRSUZ_A00496 -> Plasmalogen synthase activity, and Cardiolipin metabolic process
EUGRSUZ_H04080, EUGRSUZ_E00189, EUGRSUZ_C04035, EUGRSUZ_C04379, EUGRSUZ_A02590 -> Digalactosyldiacylglycerol synthase 1/2, and Monogalactosyldiacylglycerol (MGDG) synthase
EUGRSUZ_K00007, EUGRSUZ_K03216, EUGRSUZ_J00417, EUGRSUZ_I01588, EUGRSUZ_I02195, EUGRSUZ_H03138, EUGRSUZ_H03331, EUGRSUZ_H03322, EUGRSUZ_G02867, EUGRSUZ_F03151 -> Mixed, incl. Dolichyldiphosphatase activity, and HIRAN domain
EUGRSUZ_K00007, EUGRSUZ_I02195, EUGRSUZ_H03322, EUGRSUZ_G02867, EUGRSUZ_F03151 -> Mixed, incl. Dolichyldiphosphatase activity, and Protein of unknown function DUF3511
EUGRSUZ_K00136, EUGRSUZ_K01317, EUGRSUZ_J02465, EUGRSUZ_J03189, EUGRSUZ_J03039, EUGRSUZ_J03188, EUGRSUZ_I01620, EUGRSUZ_I02408, EUGRSUZ_G00961, EUGRSUZ_G02395, EUGRSUZ_G02445, EUGRSUZ_G03204, EUGRSUZ_F02550, EUGRSUZ_F04176, EUGRSUZ_D00020, EUGRSUZ_C01119, EUGRSUZ_C01140, EUGRSUZ_C02186, EUGRSUZ_C03004, EUGRSUZ_C03009, EUGRSUZ_B00600, EUGRSUZ_B00946, EUGRSUZ_B00602, EUGRSUZ_B03536, EUGRSUZ_A00914 -> Mixed, incl. Phosphatidylcholine biosynthetic process, and Glycerophosphodiester phosphodiesterase domain
EUGRSUZ_K01317, EUGRSUZ_J03039, EUGRSUZ_I01620, EUGRSUZ_G00961, EUGRSUZ_G02395, EUGRSUZ_G02445, EUGRSUZ_G03204, EUGRSUZ_F02550, EUGRSUZ_F04176, EUGRSUZ_D00020, EUGRSUZ_C01119, EUGRSUZ_C01140, EUGRSUZ_C02186, EUGRSUZ_B00600, EUGRSUZ_B00946, EUGRSUZ_B00602, EUGRSUZ_B03536, EUGRSUZ_A00914 -> Phosphatidylcholine biosynthetic process, and Glycerophosphodiester phosphodiesterase domain
EUGRSUZ_G00961, EUGRSUZ_G03204, EUGRSUZ_F04176, EUGRSUZ_D00020, EUGRSUZ_B00946, EUGRSUZ_A00914 -> CDP-choline pathway
EUGRSUZ_I01620, EUGRSUZ_G02445, EUGRSUZ_F02550, EUGRSUZ_C01119, EUGRSUZ_B00602 -> Glycerophosphodiester phosphodiesterase domain, and Protein depalmitoylation
EUGRSUZ_K00136, EUGRSUZ_J02465, EUGRSUZ_J03188, EUGRSUZ_I02408, EUGRSUZ_C03004, EUGRSUZ_C03009 -> Legumain prodomain superfamily, and GUCT (NUC152) domain
A0A059A7Y7, EUGRSUZ_J00208, A0A059A8T9, EUGRSUZ_K03506, EUGRSUZ_J00207, EUGRSUZ_J00209, EUGRSUZ_J01026, EUGRSUZ_J01180, EUGRSUZ_J01367, EUGRSUZ_J01141, EUGRSUZ_J01887, EUGRSUZ_J02137, EUGRSUZ_J01884, EUGRSUZ_J02604, EUGRSUZ_J02598, EUGRSUZ_I00195, EUGRSUZ_I00214, EUGRSUZ_I00804, EUGRSUZ_I01421, EUGRSUZ_I02229, EUGRSUZ_I02139, EUGRSUZ_I01909, EUGRSUZ_I02502, EUGRSUZ_I02724, EUGRSUZ_H02887, EUGRSUZ_H04815, EUGRSUZ_G00451, EUGRSUZ_G01374, EUGRSUZ_G01697, EUGRSUZ_G02107, EUGRSUZ_G02192, EUGRSUZ_G02785, EUGRSUZ_G03086, EUGRSUZ_G03056, EUGRSUZ_F01873, EUGRSUZ_F02197, EUGRSUZ_F02638, A0A059BTI9, A0A059BTZ1, EUGRSUZ_F03747, EUGRSUZ_E00263, EUGRSUZ_E00306, EUGRSUZ_E01511, EUGRSUZ_E01881, EUGRSUZ_E03917, EUGRSUZ_D01393, EUGRSUZ_D02214, EUGRSUZ_C02538, EUGRSUZ_C03186, EUGRSUZ_C03195, EUGRSUZ_B02250, EUGRSUZ_B02253, EUGRSUZ_A00429, EUGRSUZ_A01618, EUGRSUZ_A02248 -> Inositol phosphate metabolism
A0A059A7Y7, EUGRSUZ_J00208, EUGRSUZ_J00207, EUGRSUZ_J00209, EUGRSUZ_J01026, EUGRSUZ_J01180, EUGRSUZ_J01367, EUGRSUZ_J01887, EUGRSUZ_J01884, EUGRSUZ_J02604, EUGRSUZ_J02598, EUGRSUZ_I00214, EUGRSUZ_I00804, EUGRSUZ_I02229, EUGRSUZ_I02139, EUGRSUZ_I02724, EUGRSUZ_G00451, EUGRSUZ_G01374, EUGRSUZ_G02107, EUGRSUZ_G02192, EUGRSUZ_G03056, EUGRSUZ_F02638, A0A059BTI9, A0A059BTZ1, EUGRSUZ_F03747, EUGRSUZ_C03186, EUGRSUZ_C03195, EUGRSUZ_B02250, EUGRSUZ_A01618, EUGRSUZ_A02248 -> Inositol phosphate metabolism
A0A059A7Y7, EUGRSUZ_J00208, EUGRSUZ_J00207, EUGRSUZ_J00209, EUGRSUZ_J01026, EUGRSUZ_J01180, EUGRSUZ_J01367, EUGRSUZ_J01887, EUGRSUZ_J01884, EUGRSUZ_I00214, EUGRSUZ_I00804, EUGRSUZ_I02229, EUGRSUZ_I02724, EUGRSUZ_G00451, EUGRSUZ_G01374, EUGRSUZ_G03056, EUGRSUZ_F03747, EUGRSUZ_B02250, EUGRSUZ_A01618, EUGRSUZ_A02248 -> Phosphatidylinositol signaling system
A0A059A7Y7, EUGRSUZ_J00208, EUGRSUZ_J00207, EUGRSUZ_J00209, EUGRSUZ_J01026, EUGRSUZ_J01180, EUGRSUZ_J01367, EUGRSUZ_J01887, EUGRSUZ_J01884, EUGRSUZ_I00214, EUGRSUZ_I02229, EUGRSUZ_G00451, EUGRSUZ_G03056, EUGRSUZ_B02250, EUGRSUZ_A01618 -> Phosphoinositide phospholipase C family, and Phosphatidylinositol monophosphate phosphatase activity
A0A059A7Y7, EUGRSUZ_J00207, EUGRSUZ_J00209, EUGRSUZ_J01026, EUGRSUZ_J01887, EUGRSUZ_I00214, EUGRSUZ_I02229, EUGRSUZ_G00451, EUGRSUZ_B02250, EUGRSUZ_A01618 -> Phosphoinositide phospholipase C family, and Phosphatidylinositol monophosphate phosphatase activity
A0A059A7Y7, EUGRSUZ_I00214, EUGRSUZ_I02229, EUGRSUZ_G00451, EUGRSUZ_A01618 -> phosphatidylinositol-4-phosphate phosphatase activity, and PI4-kinase, N-terminal
EUGRSUZ_K00075, EUGRSUZ_K00288, A0A058ZYP0, EUGRSUZ_K02435, EUGRSUZ_K02739, EUGRSUZ_K03309, EUGRSUZ_K03490, EUGRSUZ_J01030, EUGRSUZ_J01412, EUGRSUZ_J03040, A0A059AR92, EUGRSUZ_I02096, EUGRSUZ_H00030, EUGRSUZ_H00031, EUGRSUZ_H00317, A0A059AV76, EUGRSUZ_H02624, A0A059B8G3, EUGRSUZ_H04983, EUGRSUZ_G01885, EUGRSUZ_G03251, EUGRSUZ_F02242, EUGRSUZ_F02158, EUGRSUZ_F02239, EUGRSUZ_F02682, EUGRSUZ_F04452, EUGRSUZ_E00082, EUGRSUZ_E04059, EUGRSUZ_D00190, EUGRSUZ_D01347, EUGRSUZ_D01919, EUGRSUZ_C00379, EUGRSUZ_C01159, EUGRSUZ_C01685, EUGRSUZ_C02168, EUGRSUZ_C02353, EUGRSUZ_C04195, EUGRSUZ_B01227, EUGRSUZ_B03138, EUGRSUZ_B03813, EUGRSUZ_B03956, EUGRSUZ_A00036, EUGRSUZ_A00197, EUGRSUZ_A01108, EUGRSUZ_A01411, EUGRSUZ_A01301, EUGRSUZ_A01314, EUGRSUZ_A02172, EUGRSUZ_A02921, EUGRSUZ_A02507, A0A059DJC5, A0A059DJD4 -> Small-subunit processome, and RNA folding
EUGRSUZ_J02604, EUGRSUZ_J02598, EUGRSUZ_I02139, EUGRSUZ_G02192, EUGRSUZ_F02638, A0A059BTZ1, EUGRSUZ_C03186, EUGRSUZ_C03195 -> 1-phosphatidylinositol-3-phosphate 5-kinase activity, and Polyphosphoinositide phosphatase Fig4-like
A0A059A8T9, EUGRSUZ_K03506, EUGRSUZ_J01141, EUGRSUZ_J02137, EUGRSUZ_I00195, EUGRSUZ_I01421, EUGRSUZ_I01909, EUGRSUZ_I02502, EUGRSUZ_H02887, EUGRSUZ_H04815, EUGRSUZ_G01697, EUGRSUZ_G02785, EUGRSUZ_G03086, EUGRSUZ_F01873, EUGRSUZ_F02197, EUGRSUZ_E00263, EUGRSUZ_E00306, EUGRSUZ_E01511, EUGRSUZ_E01881, EUGRSUZ_E03917, EUGRSUZ_D01393, EUGRSUZ_D02214, EUGRSUZ_C02538, EUGRSUZ_B02253, EUGRSUZ_A00429 -> Inositol phosphate metabolic process, and Cytidylyltransferase family
EUGRSUZ_J01141, EUGRSUZ_I00195, EUGRSUZ_I01421, EUGRSUZ_H02887, EUGRSUZ_H04815, EUGRSUZ_G01697, EUGRSUZ_G02785, EUGRSUZ_E01511, EUGRSUZ_E01881, EUGRSUZ_E03917, EUGRSUZ_D01393, EUGRSUZ_C02538, EUGRSUZ_B02253, EUGRSUZ_A00429 -> Mixed, incl. Inositol biosynthetic process, and Cytidylyltransferase family
EUGRSUZ_I00195, EUGRSUZ_H04815, EUGRSUZ_G01697, EUGRSUZ_E01881, EUGRSUZ_E03917, EUGRSUZ_B02253 -> Inositol biosynthetic process, and 3(2),5 -bisphosphate nucleotidase HAL2
EUGRSUZ_K00075, EUGRSUZ_K00288, A0A058ZYP0, EUGRSUZ_K02435, EUGRSUZ_K02739, EUGRSUZ_K03309, EUGRSUZ_K03490, EUGRSUZ_J01030, EUGRSUZ_J01412, EUGRSUZ_J03040, A0A059AR92, EUGRSUZ_I02096, EUGRSUZ_H00030, EUGRSUZ_H00031, EUGRSUZ_H00317, A0A059AV76, A0A059B8G3, EUGRSUZ_H04983, EUGRSUZ_G01885, EUGRSUZ_G03251, EUGRSUZ_F02242, EUGRSUZ_F02158, EUGRSUZ_F02239, EUGRSUZ_F04452, EUGRSUZ_E00082, EUGRSUZ_E04059, EUGRSUZ_D00190, EUGRSUZ_D01347, EUGRSUZ_D01919, EUGRSUZ_C01159, EUGRSUZ_C02168, EUGRSUZ_C02353, EUGRSUZ_C04195, EUGRSUZ_B01227, EUGRSUZ_B03138, EUGRSUZ_B03813, EUGRSUZ_B03956, EUGRSUZ_A00036, EUGRSUZ_A00197, EUGRSUZ_A01411, EUGRSUZ_A01301, EUGRSUZ_A01314, EUGRSUZ_A02172, EUGRSUZ_A02921, EUGRSUZ_A02507, A0A059DJC5, A0A059DJD4 -> Small-subunit processome, and Dip2/Utp12 Family
EUGRSUZ_J01141, EUGRSUZ_I01421, EUGRSUZ_H02887, EUGRSUZ_G02785, EUGRSUZ_E01511, EUGRSUZ_D01393 -> Cytidylyltransferase family, and CDP-diacylglycerol--glycerol-3-phosphate 3-phosphatidyltransferase
A0A059A8T9, EUGRSUZ_K03506, EUGRSUZ_J02137, EUGRSUZ_I01909, EUGRSUZ_I02502, EUGRSUZ_G03086, EUGRSUZ_F01873, EUGRSUZ_F02197, EUGRSUZ_E00263, EUGRSUZ_E00306, EUGRSUZ_D02214 -> Inositol trisphosphate kinase activity, and Histidine phosphatase superfamily, clade-2
A0A059A8T9, EUGRSUZ_I02502, EUGRSUZ_G03086, EUGRSUZ_E00263, EUGRSUZ_E00306 -> Inositol-tetrakisphosphate 1-kinase, and Inositol polyphosphate kinase
EUGRSUZ_K00075, EUGRSUZ_K00288, A0A058ZYP0, EUGRSUZ_K02435, EUGRSUZ_K02739, EUGRSUZ_K03309, EUGRSUZ_K03490, EUGRSUZ_J01030, EUGRSUZ_J01412, EUGRSUZ_J03040, A0A059AR92, EUGRSUZ_I02096, EUGRSUZ_H00030, EUGRSUZ_H00031, EUGRSUZ_H00317, A0A059B8G3, EUGRSUZ_H04983, EUGRSUZ_G01885, EUGRSUZ_G03251, EUGRSUZ_F02242, EUGRSUZ_F02158, EUGRSUZ_F02239, EUGRSUZ_F04452, EUGRSUZ_E00082, EUGRSUZ_E04059, EUGRSUZ_D00190, EUGRSUZ_D01347, EUGRSUZ_C01159, EUGRSUZ_C02168, EUGRSUZ_C02353, EUGRSUZ_C04195, EUGRSUZ_B01227, EUGRSUZ_B03138, EUGRSUZ_B03813, EUGRSUZ_B03956, EUGRSUZ_A00036, EUGRSUZ_A00197, EUGRSUZ_A01301, EUGRSUZ_A02172, EUGRSUZ_A02921, EUGRSUZ_A02507, A0A059DJD4 -> Small-subunit processome, and Dip2/Utp12 Family
EUGRSUZ_I02675, EUGRSUZ_H00374, EUGRSUZ_H02997, EUGRSUZ_H03293, A0A059B8S9, A0A059B9Q7, A0A059B9Y1, A0A059BB12, EUGRSUZ_F02252, EUGRSUZ_A02045 -> Protein NPG1-like, and Synthesis of PIPs at the ER membrane
EUGRSUZ_I02675, EUGRSUZ_H02997, EUGRSUZ_H03293, A0A059BB12, EUGRSUZ_F02252 -> Protein NPG1-like, and Synthesis of PIPs at the ER membrane
EUGRSUZ_I00622, EUGRSUZ_I00620, EUGRSUZ_H00292, EUGRSUZ_F00766, EUGRSUZ_F02362, EUGRSUZ_E01409, EUGRSUZ_D02203 -> Mixed, incl. Phytol/farnesol kinase, and Synthesis of PI
EUGRSUZ_L01504, EUGRSUZ_K00523, EUGRSUZ_I01396, A0A059CES9, A0A059CFH1 -> Phosphoesterase, and Thaumatin, conserved site
EUGRSUZ_K00075, EUGRSUZ_K00288, A0A058ZYP0, EUGRSUZ_K02435, EUGRSUZ_K02739, EUGRSUZ_K03309, EUGRSUZ_K03490, EUGRSUZ_J01030, EUGRSUZ_J01412, EUGRSUZ_J03040, EUGRSUZ_I02096, EUGRSUZ_H00317, A0A059B8G3, EUGRSUZ_H04983, EUGRSUZ_G01885, EUGRSUZ_G03251, EUGRSUZ_F02242, EUGRSUZ_F02158, EUGRSUZ_F02239, EUGRSUZ_F04452, EUGRSUZ_E00082, EUGRSUZ_E04059, EUGRSUZ_D00190, EUGRSUZ_D01347, EUGRSUZ_C02168, EUGRSUZ_C02353, EUGRSUZ_B01227, EUGRSUZ_B03138, EUGRSUZ_B03813, EUGRSUZ_B03956, EUGRSUZ_A00036, EUGRSUZ_A00197, EUGRSUZ_A01301, EUGRSUZ_A02172, EUGRSUZ_A02921, EUGRSUZ_A02507, A0A059DJD4 -> Small-subunit processome, and Endonucleolytic cleavage involved in rRNA processing
A0A058ZSI6, EUGRSUZ_K00068, EUGRSUZ_K02276, EUGRSUZ_K02835, EUGRSUZ_J00411, EUGRSUZ_J02222, EUGRSUZ_I01614, EUGRSUZ_I01615, EUGRSUZ_I01584, EUGRSUZ_I01616, EUGRSUZ_I01613, EUGRSUZ_I01598, EUGRSUZ_I01617, EUGRSUZ_I02715, EUGRSUZ_I02716, EUGRSUZ_H01003, EUGRSUZ_H01455, EUGRSUZ_H02963, EUGRSUZ_H03549, EUGRSUZ_H04406, EUGRSUZ_H04410, EUGRSUZ_H04407, EUGRSUZ_H04404, EUGRSUZ_H04409, EUGRSUZ_H04411, A0A059B9T3, A0A059BDR7, EUGRSUZ_G01886, A0A059BET4, EUGRSUZ_F00969, EUGRSUZ_F01545, EUGRSUZ_F02534, EUGRSUZ_F03988, EUGRSUZ_E00068, EUGRSUZ_E03967, EUGRSUZ_E03680, A0A059CAW7, EUGRSUZ_D01944, EUGRSUZ_D02642, EUGRSUZ_C02385, EUGRSUZ_C02909, EUGRSUZ_C04142, EUGRSUZ_B00299, EUGRSUZ_B01266, EUGRSUZ_B01475, EUGRSUZ_B03706, EUGRSUZ_B03789, EUGRSUZ_A01911, EUGRSUZ_A02511 -> Mixed, incl. Acylglycerol O-acyltransferase activity, and Vitamin E metabolic process
EUGRSUZ_K00068, EUGRSUZ_K02276, EUGRSUZ_J00411, EUGRSUZ_I01615, EUGRSUZ_I01613, EUGRSUZ_I01598, EUGRSUZ_I01617, EUGRSUZ_I02715, EUGRSUZ_I02716, EUGRSUZ_H01455, EUGRSUZ_H03549, EUGRSUZ_H04410, EUGRSUZ_H04407, EUGRSUZ_H04404, EUGRSUZ_H04409, EUGRSUZ_H04411, A0A059B9T3, A0A059BDR7, EUGRSUZ_G01886, A0A059BET4, EUGRSUZ_F01545, EUGRSUZ_F02534, EUGRSUZ_E03680, A0A059CAW7, EUGRSUZ_D02642, EUGRSUZ_C02385, EUGRSUZ_C02909, EUGRSUZ_C04142, EUGRSUZ_B01475, EUGRSUZ_B03789, EUGRSUZ_A01911, EUGRSUZ_A02511 -> Mixed, incl. Acylglycerol O-acyltransferase activity, and Vitamin E metabolic process
EUGRSUZ_K00068, EUGRSUZ_I01615, EUGRSUZ_I02715, EUGRSUZ_I02716, EUGRSUZ_H01455, EUGRSUZ_H04407, EUGRSUZ_H04411, EUGRSUZ_C02385, EUGRSUZ_C02909, EUGRSUZ_B01475, EUGRSUZ_B03789, EUGRSUZ_A01911, EUGRSUZ_A02511 -> Vitamin E metabolic process, and Plastid-lipid-associated protein
